Organism: Aspergillus campestris IBT 28561. Proteins placed by automatic annotation (unreviewed entries).

Sub-pathway: L-cysteine from L-homocysteine and L-serine
Step 1 of 2: cystathionine beta-synthase (EC 4.2.1.22). Genes: P168DRAFT_252661 (A0A2I1D639)
  L-homocysteine + L-serine = L,L-cystathionine + H2O [RHEA:10112]

Pathway: L-cysteine biosynthesis (amino-acid biosynthesis) in Aspergillus campestris IBT 28561.
